# Exopolysaccharide biosynthesis - Devosia rhodophyticola
KEGG pathway drp00543
Organism: Devosia rhodophyticola (Prokaryotes > Bacteria > Alphaproteobacteria > Devosia)
Genes are placed on KEGG's reference pathway by orthology. The organism may not use every step.
Class: Metabolism > Glycan biosynthesis and metabolism

Extracellular polysaccharides or exopolysaccharides (EPS) are diverse macromolecules synthesized by microorganisms and secreted into the surrounding environment. Major parts of biofilms for bacterial communities are formed by exopolysaccharides, such as colonic acid, alginate, Psl polysaccharide, poly-N-acetyl-glucosamine and vibrio polysaccharide. Other examples of EPSs include amylovoran and stewartan in plant-pathogenic bacteria, as well as industrially used xanthan.

## Genes
- PSQ90_01840: WecB/TagA/CpsF family glycosyltransferase [K25886]
- cysE (PSQ90_14595): serine O-acetyltransferase [K00640; EC 2.3.1.30]
